Peptidoglycan biosynthesis I

Organism: Cannabis sativa subsp. indica
Source: Plant Reactome R-CSK-1119436

Inferred computationally, by protein orthology, from the curated rice pathway; names of forms and residue numbers follow that pathway's proteins.

Parent pathway: Carbohydrate metabolism

Steps, following the curated links (steps without a link are placed after those that make their inputs):

Reaction 1: UDP-N-acetylmuramoylalanine--D-glutamate ligase
Inputs: UDP-N-acetylmuramoyl-L-alanine + D-Glu + ATP
Outputs: UDP-N-acetylmuramoyl-L-alanyl-D-glutamate + Pi + ADP
Compartment: cytosol
Catalysed by: PK05813.1, UDP-N-acetylmuramoylalanine-D-glutamate ligase activity (EC 6.3.2.9)
Where:
  D-Glu = D-glutamic acid
  UDP-N-acetylmuramoyl-L-alanyl-D-glutamate = UDP-N-acetylmuramoyl-L-alanyl-D-glutamic acid
Followed by: step 2

Reaction 2: UDP-N-acetylmuramoylalanyl-D-glutamate--2,6-diaminopimelate ligase
Inputs: UDP-N-acetylmuramoyl-L-alanyl-D-glutamate + meso-diaminopimelate + ATP
Outputs: UDP-N-acetylmuramoyl-L-alanyl-D-glutamyl-meso-2,6-diaminoheptanedioate + Pi + ADP
Compartment: cytosol
Catalysed by: PK05813.1, UDP-N-acetylmuramoylalanine-D-glutamate ligase activity (EC 6.3.2.9)
Where:
  meso-diaminopimelate = meso-2,6-diaminopimelic acid
  UDP-N-acetylmuramoyl-L-alanyl-D-glutamyl-meso-2,6-diaminoheptanedioate = UDP-N-acetylmuramoyl-L-alanyl-D-gamma-glutamyl-meso-2,6-diaminoheptanedioic acid
Followed by: step 4

Reaction 3: D-alanine--D-alanine ligase
Inputs: 2 D-Ala [cytosol] + ATP [cytosol]
Outputs: D-alanyl-D-alanine [cytoplasm] + Pi [cytosol] + ADP [cytosol]
Catalysed by: PK06143.1 [cytosol], D-alanine-D-alanine ligase activity (EC 6.3.2.4)
Where:
  D-Ala = D-alanine
Followed by: step 4

Reaction 4: UDP-N-acetylmuramoylalanyl-D-glutamyl-2,6-diaminopimelate--D-alanyl- D-alanine ligase
Inputs: UDP-N-acetylmuramoyl-L-alanyl-D-glutamyl-meso-2,6-diaminoheptanedioate [cytosol] + D-alanyl-D-alanine [cytoplasm] + ATP [cytosol]
Outputs: a UDP-N-acetylmuramoyl-pentapeptide [cytosol] + Pi [cytosol] + ADP [cytosol]
Catalysed by: PK05813.1 [cytosol], UDP-N-acetylmuramoylalanine-D-glutamate ligase activity (EC 6.3.2.9)

Reaction 5: UDP-N-acetylglucosamine 1-carboxyvinyltransferase
Inputs: UDP-GlcNAc + PEP
Outputs: UDP-GlcNAc-enolpyruvate + Pi
Compartment: cytosol
Catalysed by: UDP-N-acetylglucosamine 1-carboxyvinyltransferase., UDP-N-acetylglucosamine 1-carboxyvinyltransferase activity (EC 2.5.1.7)
Where:
  UDP-GlcNAc = UDP-N-acetyl-alpha-D-glucosamine(2-)
  PEP = phosphonatoenolpyruvate
  UDP-GlcNAc-enolpyruvate = UDP-N-acetyl-3-O-(1-carboxyvinyl)-D-glucosamine
  UDP-N-acetylglucosamine 1-carboxyvinyltransferase. = any of Homologues of UDP-N-acetylglucosamine transferase subunit ALG13 (LOC_OS02G26814.1), PK00954.1
  Homologues of UDP-N-acetylglucosamine transferase subunit ALG13 (LOC_OS02G26814.1) = any of PK08463.1, PK15193.1

Genes (5): PK00954.1, PK05813.1, PK06143.1, PK08463.1, PK15193.1